L-histidine degradation into L-glutamate in Caenorhabditis remanei

Class: Amino-acid degradation. Proteins placed by automatic annotation (unreviewed entries).

Sub-pathway: N-formimidoyl-L-glutamate from L-histidine
Step 1 of 3: histidine ammonia-lyase (EC 4.3.1.3). Genes: CRE_07435 (E3M2E1)
  L-histidine = trans-urocanate + NH4(+) [RHEA:21232]
Step 2 of 3: urocanate hydratase (EC 4.2.1.49). Genes: CRE_29218 (E3NHV1), CRE_04385 (E3NK38), CRE_20088 (E3NL95), CRE_25953 (E3NLH2), CRE_15801 (E3NMV4), CRE_15088 (E3NQC8), FL82_13998 (A0A261B1L2)
  4-imidazolone-5-propanoate = trans-urocanate + H2O [RHEA:13101]
Step 3 of 3: imidazolonepropionase (EC 3.5.2.7). Genes: CRE_02941 (E3LWT0), FL82_23640 (A0A260ZNG6)
  4-imidazolone-5-propanoate + H2O = N-formimidoyl-L-glutamate [RHEA:23660]

Not placed at a step:
Other members. Genes: CRE_02940 (E3LWS4), FL82_23635 (A0A260ZMJ2), FL82_13998 (A0A261B1R7), FL82_00412 (A0A261BA79)
